Organism: Stanieria cyanosphaera PCC 7437. Proteins placed by automatic annotation (unreviewed entries).

Sub-pathway: sucrose from D-fructose 6-phosphate and UDP-alpha-D-glucose
Step 2 of 2: sucrose-phosphate phosphatase (EC 3.1.3.24). Genes: Sta7437_2821 (K9XXE8)
  sucrose 6(F)-phosphate + H2O = sucrose + phosphate [RHEA:19289]

Pathway: sucrose biosynthesis (glycan biosynthesis) in Stanieria cyanosphaera PCC 7437.
